A KEGG organism pathway
Organism: Luteimonas fraxinea (Prokaryotes > Bacteria > other Gammaproteobacteria > Luteimonas)
The steps and any description are KEGG's general ones. This genome's genes are matched to them by orthology.

[Reactions]
  L-Glutamate => L-Glutamyl 5-phosphate. ATP + L-Glutamate <=> ADP + L-Glutamyl 5-phosphate (R00239, EC 2.7.2.11). Catalysed by glutamate 5-kinase: proB (LU699_15770).
  L-Glutamyl 5-phosphate => L-Glutamate 5-semialdehyde. L-Glutamate 5-semialdehyde + Orthophosphate + NADP+ <=> L-Glutamyl 5-phosphate + NADPH + H+ (R03313, EC 1.2.1.41). Catalysed by glutamate-5-semialdehyde dehydrogenase: LU699_15775.

This pathway is Carbapenem biosynthesis - Luteimonas fraxinea.
KEGG pathway lfx00332
Class: Metabolism > Biosynthesis of other secondary metabolites
